EMBL GEMs Pedobacter ruber DSM 24536: Lysine biosynthesis
Organism: Pedobacter ruber DSM 24536
4 reactions and 3 genes.
The model file names no subsystems; reactions are grouped by the subsystem or pathway that their identifiers have in BiGG, VMH, KEGG or MetaCyc, so a group may be only a fragment of its pathway.

1. Dihydrodipicolinate reductase (NADH) reversible (DHDPRx_r), EC 1.3.1.26
   2,3-Dihydrodipicolinate + H+ + NADH ⇌ NAD+ + 2,3,4,5-Tetrahydrodipicolinate  (cytosol)
   Genes: WP_090705649.1

2. L-2,3,4,5-tetrahydrodipicolinate N2-acetyltransferase (THPAT), EC 2.3.1.89
   Acetyl-CoA + H2O + 2,3,4,5-Tetrahydrodipicolinate → CoA + N-Acetyl-L-2-amino-6-oxopimelate  (cytosol)
   Genes: WP_090706225.1

3. E N-acetyl-L,L-diaminopimelate aminotransferase (ADAPAT), EC 2.6.1.-
   L-Glutamate + N-Acetyl-L-2-amino-6-oxopimelate ⇌ 2-Oxoglutarate + N6-Acetyl-LL-2,6-diaminoheptanedioate  (cytosol)
   Genes: WP_090700769.1

4. N-acetyl-L,L-diaminopimelate deacetylase (DAPDA), EC 3.5.1.47
   H2O + N6-Acetyl-LL-2,6-diaminoheptanedioate ⇌ LL-2,6-Diaminoheptanedioate + Acetate  (cytosol)